L-histidine biosynthesis in Aulographum hederae CBS 113979

Class: Amino-acid biosynthesis. Proteins placed by automatic annotation (unreviewed entries).

Sub-pathway: L-histidine from 5-phospho-alpha-D-ribose 1-diphosphate
Step 1 of 9: ATP phosphoribosyltransferase (EC 2.4.2.17). Genes: K402DRAFT_407721 (A0A6G1GN33)
  1-(5-phospho-beta-D-ribosyl)-ATP + diphosphate = 5-phospho-alpha-D-ribose 1-diphosphate + ATP [RHEA:18473]
Step 3 of 9: phosphoribosyl-AMP cyclohydrolase (EC 3.5.4.19); phosphoribosyl-ATP diphosphatase (EC 3.6.1.31); histidinol dehydrogenase (EC 1.1.1.23). Genes: K402DRAFT_461859 (A0A6G1H5V7)
  1-(5-phospho-beta-D-ribosyl)-5'-AMP + H2O = 1-(5-phospho-beta-D-ribosyl)-5-[(5-phospho-beta-D-ribosylamino)methylideneamino]imidazole-4-carboxamide [RHEA:20049]
  1-(5-phospho-beta-D-ribosyl)-ATP + H2O = 1-(5-phospho-beta-D-ribosyl)-5'-AMP + diphosphate + H(+) [RHEA:22828]
  L-histidinol + 2 NAD(+) + H2O = L-histidine + 2 NADH + 3 H(+) [RHEA:20641]
Step 4 of 9: 1-(5-phosphoribosyl)-5-[(5-phosphoribosylamino)methylideneamino]imidazole-4-carboxamide isomerase (EC 5.3.1.16). Genes: K402DRAFT_382816 (A0A6G1GRK7)
  1-(5-phospho-beta-D-ribosyl)-5-[(5-phospho-beta-D-ribosylamino)methylideneamino]imidazole-4-carboxamide = 5-[(5-phospho-1-deoxy-D-ribulos-1-ylimino)methylamino]-1-(5-phospho-beta-D-ribosyl)imidazole-4-carboxamide [RHEA:15469]
Step 5 of 9: imidazole glycerol-phosphate synthase (EC 4.3.2.10); glutaminase (EC 3.5.1.2). Genes: K402DRAFT_413297 (A0A6G1GXF4)
  5-[(5-phospho-1-deoxy-D-ribulos-1-ylimino)methylamino]-1-(5-phospho-beta-D-ribosyl)imidazole-4-carboxamide + L-glutamine = D-erythro-1-(imidazol-4-yl)glycerol 3-phosphate + 5-amino-1-(5-phospho-beta-D-ribosyl)imidazole-4-carboxamide + L-glutamate + H(+) [RHEA:24793]
  L-glutamine + H2O = L-glutamate + NH4(+) [RHEA:15889]
Step 6 of 9: imidazoleglycerol-phosphate dehydratase (EC 4.2.1.19). Genes: K402DRAFT_319884 (A0A6G1GR91)
  D-erythro-1-(imidazol-4-yl)glycerol 3-phosphate = 3-(imidazol-4-yl)-2-oxopropyl phosphate + H2O [RHEA:11040]
Step 8 of 9: histidinol-phosphatase (EC 3.1.3.15). Genes: K402DRAFT_339942 (A0A6G1GPD3)
  L-histidinol phosphate + H2O = L-histidinol + phosphate [RHEA:14465]
